Lipopolysaccharide biosynthesis - Acinetobacter defluvii
KEGG pathway adv00540
Organism: Acinetobacter defluvii (Prokaryotes > Bacteria > other Gammaproteobacteria > Acinetobacter)
Derived from the reference map by orthology, which does not show that the pathway is active here.
Class: Metabolism > Glycan biosynthesis and metabolism

[KDO2-lipid A biosynthesis, Raetz pathway, LpxL-LpxM type (module M00060, partly present)]
1. UDP-N-acetyl-alpha-D-glucosamine => UDP-3-O-(3-hydroxytetradecanoyl)-N-acetylglucosamine. (3R)-3-Hydroxytetradecanoyl-[acyl-carrier protein] + UDP-N-acetyl-alpha-D-glucosamine <=> Acyl-carrier protein + UDP-3-O-(3-hydroxytetradecanoyl)-N-acetylglucosamine (R04567, EC 2.3.1.129). Catalysed by UDP-N-acetylglucosamine acyltransferase: lpxA (DJ533_08540).
2. UDP-3-O-(3-hydroxytetradecanoyl)-N-acetylglucosamine => UDP-3-O-(3-hydroxytetradecanoyl)-D-glucosamine. UDP-3-O-(3-hydroxytetradecanoyl)-N-acetylglucosamine + H2O <=> UDP-3-O-(3-hydroxytetradecanoyl)-D-glucosamine + Acetate (R04587, EC 3.5.1.108). Catalysed by UDP-3-O-[3-hydroxymyristoyl] N-acetylglucosamine deacetylase: DJ533_03035.
3. UDP-3-O-(3-hydroxytetradecanoyl)-D-glucosamine => UDP-2,3-bis(3-hydroxytetradecanoyl)glucosamine. UDP-3-O-(3-hydroxytetradecanoyl)-D-glucosamine + (3R)-3-Hydroxytetradecanoyl-[acyl-carrier protein] <=> UDP-2,3-bis(3-hydroxytetradecanoyl)glucosamine + Acyl-carrier protein (R04550, EC 2.3.1.191). Catalysed by UDP-3-O-[3-hydroxymyristoyl] glucosamine N-acyltransferase: lpxD (DJ533_08530).
4. UDP-2,3-bis(3-hydroxytetradecanoyl)glucosamine => Lipid X. UDP-2,3-bis(3-hydroxytetradecanoyl)glucosamine + H2O <=> UMP + Lipid X (R04549, EC 3.6.1.54). Catalysed by UDP-2,3-diacylglucosamine hydrolase: DJ533_11040.
5. UDP-2,3-bis(3-hydroxytetradecanoyl)glucosamine + Lipid X => Lipid A disaccharide. UDP-2,3-bis(3-hydroxytetradecanoyl)glucosamine + Lipid X <=> UDP + Lipid A disaccharide (R04606, EC 2.4.1.182). Catalysed by lipid-A-disaccharide synthase: lpxB (DJ533_11145).
6. Lipid A disaccharide => 2,3,2'3'-Tetrakis(3-hydroxytetradecanoyl)-D-glucosaminyl-1,6-beta-D-glucosamine 1,4'-bisphosphate. ATP + Lipid A disaccharide <=> ADP + 2,3,2'3'-Tetrakis(3-hydroxytetradecanoyl)-D-glucosaminyl-1,6-beta-D-glucosamine 1,4'-bisphosphate (R04657, EC 2.7.1.130). Catalysed by tetraacyldisaccharide 4'-kinase: DJ533_11535.
7. 2,3,2'3'-Tetrakis(3-hydroxytetradecanoyl)-D-glucosaminyl-1,6-beta-D-glucosamine 1,4'-bisphosphate => 3-Deoxy-D-manno-octulosonyl-lipid IV(A). 2,3,2'3'-Tetrakis(3-hydroxytetradecanoyl)-D-glucosaminyl-1,6-beta-D-glucosamine 1,4'-bisphosphate + CMP-3-deoxy-D-manno-octulosonate <=> 3-Deoxy-D-manno-octulosonyl-lipid IV(A) + CMP (R04658, EC 2.4.99.12). Catalysed by 3-deoxy-D-manno-octulosonic-acid transferase: DJ533_03400.
8. 3-Deoxy-D-manno-octulosonyl-lipid IV(A) => KDO2-lipid IVA. 3-Deoxy-D-manno-octulosonyl-lipid IV(A) + CMP-3-deoxy-D-manno-octulosonate <=> KDO2-lipid IVA + CMP (R05074, EC 2.4.99.13). Catalysed by 3-deoxy-D-manno-octulosonic-acid transferase: DJ533_03400.
9. KDO2-lipid IVA => Lauroyl-KDO2-lipid IV(A). Dodecanoyl-[acyl-carrier protein] + KDO2-lipid IVA <=> Lauroyl-KDO2-lipid IV(A) + Acyl-carrier protein (R05146, EC 2.3.1.241). Catalysed by Kdo2-lipid IVA lauroyltransferase/acyltransferase: DJ533_07540, DJ533_16705.
10. Lauroyl-KDO2-lipid IV(A) => KDO2-lipid A. Reaction R05075. No gene is listed for this step.

[Further reactions]
  1-Dephospho-KDO2-lipid A => 1-PEtN-KDO2-lipid A. Phosphatidylethanolamine + 1-Dephospho-KDO2-lipid A <=> Diacylglycerol + 1-PEtN-KDO2-lipid A (R12202, EC 2.7.8.43). Catalysed by lipid A ethanolaminephosphotransferase: DJ533_14005.
  KDO2-lipid A => KDO2-lipid A 1-(2-aminoethyl diphosphate). Phosphatidylethanolamine + KDO2-lipid A <=> Diacylglycerol + KDO2-lipid A 1-(2-aminoethyl diphosphate) (R11555, EC 2.7.8.43). Catalysed by lipid A ethanolaminephosphotransferase: DJ533_14005.
  KDO2-lipid A 1-(2-aminoethyl diphosphate) => KDO2-lipid A 1,4'-bis(2-aminoethyl diphosphate). Phosphatidylethanolamine + KDO2-lipid A 1-(2-aminoethyl diphosphate) <=> Diacylglycerol + KDO2-lipid A 1,4'-bis(2-aminoethyl diphosphate) (R11557, EC 2.7.8.43). Catalysed by lipid A ethanolaminephosphotransferase: DJ533_14005.
  KDO2-lipid A => (S)-2-Hydroxymyristate-modified lipid A. KDO2-lipid A + 2-Oxoglutarate + Oxygen <=> (S)-2-Hydroxymyristate-modified lipid A + Succinate + CO2 (R12210, EC 1.14.11.-). Catalysed by beta-hydroxylase: lpxO (DJ533_03945).
  Octadecanoyl-[acyl-carrier protein] + H. pylori KDO2-lipid IVA <=> Stearoyl-KDO2-lipid IVA + Acyl-carrier protein (R12193, EC 2.3.1.-). Catalysed by Kdo2-lipid IVA lauroyltransferase/acyltransferase: DJ533_07540, DJ533_16705.
  3-Deoxy-D-manno-octulosonyl-lipid IV(A) + CMP-3-deoxy-D-manno-octulosonate <=> Di[3-deoxy-D-manno-octulosonyl]-lipid IV(A) + CMP (R06285, EC 2.4.99.13). Catalysed by 3-deoxy-D-manno-octulosonic-acid transferase: DJ533_03400.
